# Cytoskeleton organisation > microfilament network > myosin microfilament-based motor protein activities > myosin adaptor protein (MadB)

Organism: Triticum aestivum
Source: MapMan bin assignment (PLAZA 5.0)

Genes assigned to this bin (12):
- TraesCS5D03G0402900
- LOC123120727 (HSP-interacting protein)
- LOC123111532 (protein CLMP1)
- LOC123113058 (protein PHOX1)
- LOC123122578 (protein PHOX1)
- LOC123104773 (protein PHOX1)
- LOC123103314 (HSP-interacting protein)
- LOC123120796 (protein CLMP1)
- LOC123103329 (protein CLMP1)
- LOC123111505 (HSP-interacting protein)
- LOC123116009 (HSP-interacting protein-like)
- LOC123106895 (HSP-interacting protein)

Identifier: 20.2.4.5
Parent bin: Cytoskeleton organisation > microfilament network > myosin microfilament-based motor protein activities
